EMBL GEMs Lacinutrix himadriensis E4 9a: PHAs Metabolism
Organism: Lacinutrix himadriensis E4 9a
4 reactions and 1 gene.
The model file names no subsystems; reactions are grouped by the subsystem or pathway that their identifiers have in BiGG, VMH, KEGG or MetaCyc, so a group may be only a fragment of its pathway.

reaction | equation | compartment | EC | gene rule | PMID
3 Hydroxyacyl ACPCoA Transacylase | (R)-3-Hydroxydecanoyl-[acyl-carrier protein] + CoA <-> Acyl carrier protein + (R)-Hydroxydecanoyl-CoA | cytosol | - | - | -
3 Hydroxyacyl ACPCoA Transacylase | (R)-3-Hydroxyoctanoyl-[acyl-carrier protein] + CoA <-> Acyl carrier protein + (R)-Hydroxyoctanoyl-CoA | cytosol | - | - | -
3R  3 Hydroxyacyl CoANADP oxidoreductase | 3-Oxooctanoyl-CoA + H+ + NADPH <-> NADP+ + (R)-Hydroxyoctanoyl-CoA | cytosol | 1.1.1.36 | WP_055443936.1 | -
3R  3 Hydroxyacyl CoANADP oxidoreductase | 3-Oxodecanoyl-CoA + H+ + NADPH <-> NADP+ + (R)-Hydroxydecanoyl-CoA | cytosol | 1.1.1.36 | WP_055443936.1 | -